Pathway: Biotin metabolism - Siminovitchia fortis
KEGG pathway sfor00780
Organism: Siminovitchia fortis (Prokaryotes > Bacteria > Bacilli > Siminovitchia)
Genes are placed on KEGG's reference pathway by orthology. The organism may not use every step.
Class: Metabolism > Metabolism of cofactors and vitamins

[Pimeloyl-ACP biosynthesis, BioC-BioH pathway, malonyl-ACP => pimeloyl-ACP (module M00572, partly present)]
1. Malonyl-[acyl-carrier protein] => Malonyl-[acp] methyl ester. Reaction R09543. No gene is listed for this step.
2. Malonyl-[acp] methyl ester => 3-Ketoglutaryl-[acp] methyl ester. Malonyl-[acp] methyl ester + Malonyl-[acyl-carrier protein] <=> 3-Ketoglutaryl-[acp] methyl ester + CO2 + Acyl-carrier protein (R10115, EC 2.3.1.179). Catalysed by 3-oxoacyl-[acyl-carrier-protein] synthase II: fabF (QNH23_09450).
3. 3-Ketoglutaryl-[acp] methyl ester => 3-Hydroxyglutaryl-[acp] methyl ester. 3-Ketoglutaryl-[acp] methyl ester + NADPH + H+ <=> 3-Hydroxyglutaryl-[acp] methyl ester + NADP+ (R10116, EC 1.1.1.100). Catalysed by 3-oxoacyl-[acyl-carrier protein] reductase: QNH23_03845, QNH23_07165, QNH23_07735, fabG (QNH23_08195), QNH23_08960, QNH23_12475, QNH23_16365, QNH23_16740.
4. 3-Hydroxyglutaryl-[acp] methyl ester => Enoylglutaryl-[acp] methyl ester. 3-Hydroxyglutaryl-[acp] methyl ester <=> Enoylglutaryl-[acp] methyl ester + H2O (R10117, EC 4.2.1.59). Catalysed by 3-hydroxyacyl-[acyl-carrier-protein] dehydratase: fabZ (QNH23_17970).
5. Enoylglutaryl-[acp] methyl ester => Glutaryl-[acp] methyl ester. Enoylglutaryl-[acp] methyl ester + NADPH + H+ <=> Glutaryl-[acp] methyl ester + NADP+ (R10118, EC 1.3.1.10). Catalysed by enoyl-[acyl-carrier protein] reductase I: fabI (QNH23_09335).
6. Glutaryl-[acp] methyl ester => 3-Ketopimeloyl-[acp] methyl ester. Glutaryl-[acp] methyl ester + Malonyl-[acyl-carrier protein] <=> 3-Ketopimeloyl-[acp] methyl ester + CO2 + Acyl-carrier protein (R10119, EC 2.3.1.179). Catalysed by 3-oxoacyl-[acyl-carrier-protein] synthase II: fabF.
7. 3-Ketopimeloyl-[acp] methyl ester => 3-Hydroxypimeloyl-[acp] methyl ester. 3-Ketopimeloyl-[acp] methyl ester + NADPH + H+ <=> 3-Hydroxypimeloyl-[acp] methyl ester + NADP+ (R10120, EC 1.1.1.100). Catalysed by 3-oxoacyl-[acyl-carrier protein] reductase: QNH23_03845, QNH23_07165, QNH23_07735, fabG, QNH23_08960, QNH23_12475, QNH23_16365, QNH23_16740.
8. 3-Hydroxypimeloyl-[acp] methyl ester => Enoylpimeloyl-[acp] methyl ester. 3-Hydroxypimeloyl-[acp] methyl ester <=> Enoylpimeloyl-[acp] methyl ester + H2O (R10121, EC 4.2.1.59). Catalysed by 3-hydroxyacyl-[acyl-carrier-protein] dehydratase: fabZ.
9. Enoylpimeloyl-[acp] methyl ester => Pimeloyl-[acyl-carrier protein] methyl ester. Enoylpimeloyl-[acp] methyl ester + NADPH + H+ <=> Pimeloyl-[acyl-carrier protein] methyl ester + NADP+ (R10122, EC 1.3.1.10). Catalysed by enoyl-[acyl-carrier protein] reductase I: fabI.
10. Pimeloyl-[acyl-carrier protein] methyl ester => Pimeloyl-[acyl-carrier protein]. Reaction R09725. No gene is listed for this step.

[Further reactions]
  Dethiobiotin => Biotin. Dethiobiotin + Sulfur donor + 2 S-Adenosyl-L-methionine + 2 e- + 2 H+ <=> Biotin + 2 L-Methionine + 2 5'-Deoxyadenosine (R01078, EC 2.8.1.6). Catalysed by biotin synthase: bioB (QNH23_17305).
  Biotin => Biotinyl-5'-AMP. ATP + Biotin <=> Diphosphate + Biotinyl-5'-AMP (R01074, EC 6.3.4.15). Catalysed by BirA family transcriptional regulator, biotin operon repressor / biotin---[acetyl-CoA-carboxylase] ligase: QNH23_05880.
  Biotinyl-5'-AMP => Holo-[carboxylase]. Biotinyl-5'-AMP + Apo-[carboxylase] <=> AMP + Holo-[carboxylase] (R05145, EC 6.3.4.15). Catalysed by BirA family transcriptional regulator, biotin operon repressor / biotin---[acetyl-CoA-carboxylase] ligase: QNH23_05880.
